# Monobactam biosynthesis - Arcobacter nitrofigilis
KEGG pathway ant00261
Organism: Arcobacter nitrofigilis (Prokaryotes > Bacteria > Campylobacterota > Arcobacter)
Derived from the reference map by orthology, which does not show that the pathway is active here.
Class: Metabolism > Biosynthesis of other secondary metabolites

Reactions:
  L-Aspartate => 4-Phospho-L-aspartate. ATP + L-Aspartate <=> ADP + 4-Phospho-L-aspartate (R00480, EC 2.7.2.4). Catalysed by aspartate kinase: Arnit_1733, Arnit_2466.
  Sulfate => Adenylyl sulfate. ATP + Sulfate <=> Diphosphate + Adenylyl sulfate (R00529, EC 2.7.7.4). Catalysed by sulfate adenylyltransferase subunit 1: Arnit_3091; sulfate adenylyltransferase subunit 2: Arnit_3090; sulfate adenylyltransferase: Arnit_2933.
  Pyruvate + L-Aspartate 4-semialdehyde => (2S,4S)-4-Hydroxy-2,3,4,5-tetrahydrodipicolinate. L-Aspartate 4-semialdehyde + Pyruvate <=> (2S,4S)-4-Hydroxy-2,3,4,5-tetrahydrodipicolinate + H2O (R10147, EC 4.3.3.7). Catalysed by 4-hydroxy-tetrahydrodipicolinate synthase: Arnit_2127.
  (2S,4S)-4-Hydroxy-2,3,4,5-tetrahydrodipicolinate => 2,3,4,5-Tetrahydrodipicolinate. 2,3,4,5-Tetrahydrodipicolinate + NAD+ + H2O <=> (2S,4S)-4-Hydroxy-2,3,4,5-tetrahydrodipicolinate + NADH + H+ (R04198, EC 1.17.1.8). Catalysed by 4-hydroxy-tetrahydrodipicolinate reductase: Arnit_0450.
  (2S,4S)-4-Hydroxy-2,3,4,5-tetrahydrodipicolinate => 2,3,4,5-Tetrahydrodipicolinate. 2,3,4,5-Tetrahydrodipicolinate + NADP+ + H2O <=> (2S,4S)-4-Hydroxy-2,3,4,5-tetrahydrodipicolinate + NADPH + H+ (R04199, EC 1.17.1.8). Catalysed by 4-hydroxy-tetrahydrodipicolinate reductase: Arnit_0450.

Other genes on the map:
  Arnit_2232: aspartate-semialdehyde dehydrogenase [K00133; EC 1.2.1.11]
